Monoterpene biosynthesis

Organism: Corchorus olitorius
Source: Plant Reactome R-COL-1119274; GO: monoterpene biosynthetic process (GO:0043693)

Inferred computationally, by protein orthology, from the curated rice pathway; names of forms and residue numbers follow that pathway's proteins.

Part of: Secondary metabolism

Steps:

(1) (-)-(4S)-limonene synthase (plastid)
Inputs: GPP
Outputs: (-)-limonene + PPi
Location: plastid stroma
Catalyst: Homologues of exostosin family protein (LOC_OS01G01780.1), (4S)-limonene synthase activity (EC 4.2.3.16)
Where:
  GPP = geranyl diphosphate
  (-)-limonene = (4S)-limonene
  Homologues of exostosin family protein (LOC_OS01G01780.1) = any of A0A1R3G369, A0A1R3JMK8, A0A1R3JM93, A0A1R3GJM6, A0A1R3GJH4, A0A1R3IVS5

Members (6): A0A1R3G369, A0A1R3GJH4, A0A1R3GJM6, A0A1R3IVS5, A0A1R3JM93, A0A1R3JMK8